Target: Taok1
Organism: Rattus norvegicus (translated from human by orthology)
Identifier: F1M9G6

Regulation collected from pathway and interaction resources:
1. A6J4J4 activates Taok1 [ACSN, Kinexus, NCI-PID, PhosphoSite, SIGNOR, Wang, iPTMnet; PMID 15140942, 18855897, 20506250, 21614932, 17396146, 10848581]
2. Map2k3 acts on Taok1 [HPRD, PhosphoPoint; PMID 10497253, 9786855]
3. Stk24 (Serine/threonine-protein kinase 24) acts on Taok1 [PhosphoSite; PMID 25456499]
4. A0A0G2JSI8 regulates transcription of Taok1 [HTRIdb; PMID 20610535]